Vitamin B6 metabolism in Natronococcus occultus SP4
Subsystem of KBase model GCF_000328685.1, a genome-scale metabolic model of Natronococcus occultus SP4. It holds 4 reactions and 6 genes.
The model file names no subsystems; reactions are grouped by the subsystem or pathway that their identifiers have in BiGG, VMH, KEGG or MetaCyc, so a group may be only a fragment of its pathway.

- H2O + NAD + D-Erythrose4-phosphate => NADH + 2 H+ + 4-Phosphoerythronate in the cytosol. D-erythrose 4-phosphate:NAD+ oxidoreductase (EC 1.2.1.72), encoded by gap [NATOC_RS00910].
- NAD + 4-(Phosphonooxy)-threonine <=> NADH + H+ + 2-Amino-3-oxo-4-phosphonooxybutyrate in the cytosol. NAD-dependent threonine 4-phosphate dehydrogenase (EC 1.1.1.262), encoded by pdxA [NATOC_RS14065].
- H2O + 4-(Phosphonooxy)-threonine => Phosphate + 4-Hydroxy-L-threonine in the cytosol. O-Phospho-4-hydroxy-L-threonine phospho-lyase (adding water) (EC 4.2.3.1), encoded by NATOC_RS12835 and thrC [NATOC_RS00755].
- L-Glutamine + Glyceraldehyde3-phosphate + D-Ribulose5-phosphate => 3 H2O + Phosphate + Pyridoxal phosphate + L-Glutamate + H+ in the cytosol. Pyridoxal 5-phosphate synthase, encoded by pdxT [NATOC_RS11620] or pdxS [NATOC_RS09870].

Genes: gap, pdxA, NATOC_RS12835, thrC, pdxT, pdxS